Alpha-ribazole biosynthesis in Phreatobacter oligotrophus

Class: Nucleoside biosynthesis. Proteins placed by automatic annotation (unreviewed entries).

Sub-pathway: alpha-ribazole from 5,6-dimethylbenzimidazole
Step 1 of 2: nicotinate-nucleotide--dimethylbenzimidazole phosphoribosyltransferase (EC 2.4.2.21). Genes: cobT (C8P69_12018, A0A2T4YWT7), cobT (C8P69_10186, A0A2T4ZHE9)
  5,6-dimethylbenzimidazole + nicotinate beta-D-ribonucleotide = alpha-ribazole 5'-phosphate + nicotinate + H(+) [RHEA:11196]
